Organism: Streptococcus sanguinis SK36. Proteins placed by automatic annotation (unreviewed entries).

Sub-pathway: L-proline from L-glutamate 5-semialdehyde
Step 1 of 1: pyrroline-5-carboxylate reductase (EC 1.5.1.2). Genes: proC (SSA_1074, A3CMT2)
  L-proline + NAD(+) = (S)-1-pyrroline-5-carboxylate + NADH + 2 H(+) [RHEA:14105]
  L-proline + NADP(+) = (S)-1-pyrroline-5-carboxylate + NADPH + 2 H(+) [RHEA:14109]

Pathway: L-proline biosynthesis (amino-acid biosynthesis) in Streptococcus sanguinis SK36.
